GMP biosynthesis in Nonomuraea polychroma

Class: Purine metabolism. Proteins placed by automatic annotation (unreviewed entries).

Sub-pathway: GMP from XMP (L-Gln route)
Step 1 of 1: GMP synthase (glutamine-hydrolyzing) (EC 6.3.5.2). Genes: guaA (EDD27_10114, A0A438MNW3)
  XMP + L-glutamine + ATP + H2O = GMP + L-glutamate + AMP + diphosphate + 2 H(+) [RHEA:11680]
